Lipopolysaccharide biosynthesis in Klebsiella oxytoca ICU1 2b
Subsystem of AGORA2 Klebsiella oxytoca ICU1 2b, a genome-scale metabolic model of Klebsiella oxytoca ICU1 2b, version 2.01. It holds 30 reactions and 21 genes.
Reactions are grouped by the subsystem they have in other AGORA2 strains.

1. 3-deoxy-D-manno-octulosonic-acid 8-phosphate synthease, reversible (KDOPSr), EC 2.5.1.55
   D-Arabinose 5-phosphate + H2O + Phosphoenolpyruvate <-> 3-Deoxy-D-manno-octulosonate 8-phosphate + phosphate  (cytoplasm)
   Genes: Klebsiella_oxytoca_ICU1_2b__.RAST.CDS.2639
   MetaNetX MNXR3176

2. 3-deoxy-manno-octulosonate-8-phosphatase (KDOPP), EC 3.1.3.45
   H2O + 3-Deoxy-D-manno-octulosonate 8-phosphate -> 3-Deoxy-D-manno-2-octulosonate + phosphate  (cytoplasm)
   Genes: Klebsiella_oxytoca_ICU1_2b__.RAST.CDS.4890
   MetaNetX MNXR3175

3. 3-deoxy-manno-octulosonate cytidylyltransferase (KDOCT2), EC 2.7.7.38
   CTP + 3-Deoxy-D-manno-2-octulosonate -> CMP-3-deoxy-D-manno-octulosonate + Diphosphate  (cytoplasm)
   Genes: Klebsiella_oxytoca_ICU1_2b__.RAST.CDS.1822
   MetaNetX MNXR69298

4. 3-deoxy-D-manno-octulosonic acid transferase (CDOSKT), EC 2.4.99.13
   CMP-3-deoxy-D-manno-octulosonate + KDO-lipid IV(A) <-> CMP + H+ + KDO(2)-lipid IV(A)  (cytoplasm)
   Genes: Klebsiella_oxytoca_ICU1_2b__.RAST.CDS.5304
   MetaNetX MNXR3620

5. Endotoxin Synthesis (lauroyl transferase) (EDTXS1), EC 2.3.1.-
   Dodecanoyl-ACP (n-C12:0ACP) + KDO(2)-lipid IV(A) -> acyl carrier protein + KDO(2)-lipid IV(A) with laurate  (cytoplasm)
   Genes: Klebsiella_oxytoca_ICU1_2b__.RAST.CDS.363 or Klebsiella_oxytoca_ICU1_2b__.RAST.CDS.4140 or Klebsiella_oxytoca_ICU1_2b__.RAST.CDS.2020 or Klebsiella_oxytoca_ICU1_2b__.RAST.CDS.2775
   MetaNetX MNXR37169

6. Endotoxin Synthesis (myristoyl transferase) (EDTXS2), EC 2.3.1.-
   KDO(2)-lipid IV(A) with laurate + Myristoyl-ACP (n-C14:0ACP) -> acyl carrier protein + KDO(2)-lipid (A)  (cytoplasm)
   MetaNetX MNXR26675

7. heptosyltransferase I (LPS core synthesis) (HEPT1), EC 2.4.1.-
   ADP-L-glycero-D-manno-heptose + KDO(2)-lipid (A) -> ADP + H+ + heptosyl-kdo2-lipidA  (cytoplasm)
   Genes: Klebsiella_oxytoca_ICU1_2b__.RAST.CDS.5295
   MetaNetX MNXR2941

8. heptosyltransferase II (LPS core synthesis) (HEPT2), EC 2.4.1.-
   ADP-L-glycero-D-manno-heptose + heptosyl-kdo2-lipidA -> ADP + H+ + heptosyl-heptosyl-kdo2-lipidA  (cytoplasm)
   Genes: Klebsiella_oxytoca_ICU1_2b__.RAST.CDS.5294
   MetaNetX MNXR2942

9. LPS heptose kinase I (LPS core synthesis) (HEPK1), EC 2.7.1.166
   ATP + heptosyl-heptosyl-kdo2-lipidA -> ADP + H+ + phospho-heptosyl-heptosyl-kdo2-lipidA  (cytoplasm)
   MetaNetX MNXR69227

10. heptosyltransferase III (LPS core synthesis) (HEPT3), EC 2.4.1.-
   ADP-L-glycero-D-manno-heptose + phospho-heptosyl-heptosyl-kdo2-lipidA -> ADP + H+ + heptosyl-phospho-heptosyl-heptosyl-kdo2-lipidA  (cytoplasm)
   Genes: Klebsiella_oxytoca_ICU1_2b__.RAST.CDS.5300
   MetaNetX MNXR83108

11. LPS heptose kinase II (LPS core synthesis) (HEPK2), EC 2.7.1.167
   ATP + heptosyl-phospho-heptosyl-heptosyl-kdo2-lipidA -> ADP + H+ + phospho-heptosyl-phospho-heptosyl-heptosyl-kdo2-lipidA  (cytoplasm)
   MetaNetX MNXR69228

12. 3-deoxy-D-manno-octulosonic acid transferase III (LPS core biosynthesis) (MOAT3C), EC 2.4.99.12
   CMP-3-deoxy-D-manno-octulosonate + phospho-heptosyl-phospho-heptosyl-heptosyl-kdo2-lipidA -> CMP + H+ + kdo-phospho-heptosyl-phospho-heptosyl-heptosyl-kdo2-lipidA  (cytoplasm)
   Genes: Klebsiella_oxytoca_ICU1_2b__.RAST.CDS.5296
   MetaNetX MNXR69478

13. rhamnosyltransferase I (LPS core biosynthesis) (RHAT1), EC 2.4.1.-
   dTDP-L-rhamnose + kdo-phospho-heptosyl-phospho-heptosyl-heptosyl-kdo2-lipidA -> dTDP + H+ + inner core oligosaccharide lipid A (E coli)  (cytoplasm)
   MetaNetX MNXR94267

14. glucosyltransferase I (LPS core synthesis) (GLCTR1), EC 2.4.1.-
   inner core oligosaccharide lipid A (E coli) + UDPglucose -> glucosyl-inner core oligosaccharide lipid A + H+ + UDP  (cytoplasm)
   Genes: Klebsiella_oxytoca_ICU1_2b__.RAST.CDS.5301
   MetaNetX MNXR94192

15. galactosyltransferase I (LPS core synthesis) (GALT1), EC 2.4.1.-
   glucosyl-inner core oligosaccharide lipid A + UDPglucose -> galactosyl-glucosyl-inner core oligosaccharide lipid A + H+ + UDP  (cytoplasm)
   MetaNetX MNXR69104

16. glucosyltransferase II (LPS core synthesis) (GLCTR2), EC 2.4.1.-
   galactosyl-glucosyl-inner core oligosaccharide lipid A + UDPglucose -> glucosyl-galactosyl-glucosyl-inner core oligosaccharide lipid A + H+ + UDP  (cytoplasm)
   MetaNetX MNXR69158

17. glucosyltransferase III (LPS core synthesis) (GLCTR3), EC 2.4.1.-
   glucosyl-galactosyl-glucosyl-inner core oligosaccharide lipid A + UDPglucose -> glucosyl-glucosyl-galactosyl-glucosyl-inner core oligosaccharide lipid A + H+ + UDP  (cytoplasm)
   MetaNetX MNXR69159

18. heptosyltransferase IV (LPS core synthesis) (HEPT4), EC 2.4.1.56
   ADP-L-glycero-D-manno-heptose + glucosyl-glucosyl-galactosyl-glucosyl-inner core oligosaccharide lipid A -> ADP + core oligosaccharide lipid A + H+  (cytoplasm)
   MetaNetX MNXR83109

19. 3-deoxy-D-manno-octulosonic acid transferase (MOAT), EC 2.4.99.12
   CMP-3-deoxy-D-manno-octulosonate + 2,3,23-Tetrakis(beta-hydroxymyristoyl)-D-glucosaminyl-1,6-beta-D-glucosamine 1,4-bisphosphate -> CMP + H+ + KDO-lipid IV(A)  (cytoplasm)
   Genes: Klebsiella_oxytoca_ICU1_2b__.RAST.CDS.5304
   MetaNetX MNXR3619

20. sedoheptulose 7-phosphate isomerase (reversible) (S7PIr), EC 5.3.1.-
   Sedoheptulose 7-phosphate <-> D-Glycero-D-manno-heptose 7-phosphate  (cytoplasm)
   MetaNetX MNXR19002

21. D-glycero-D-manno-heptose 7-phosphate kinase (GMHEPK), EC 2.7.1.167, 2.7.7.70
   ATP + D-Glycero-D-manno-heptose 7-phosphate -> ADP + D-Glycero-D-manno-heptose 1,7-bisphosphate + H+  (cytoplasm)
   MetaNetX MNXR58824

22. D-glycero-D-manno-heptose 1,7-bisphosphate phosphatase (GMHEPPA), EC 3.1.3.82, 3.1.3.83
   D-Glycero-D-manno-heptose 1,7-bisphosphate + H2O -> D-Glycero-D-manno-heptose 1-phosphate + phosphate  (cytoplasm)
   Genes: Klebsiella_oxytoca_ICU1_2b__.RAST.CDS.3768
   MetaNetX MNXR2786

23. D-glycero-D-manno-hepose 1-phosphate adenyltransferase (GMHEPAT), EC 2.7.1.167, 2.7.7.70
   ATP + D-Glycero-D-manno-heptose 1-phosphate + H+ -> ADP-D-glycero-D-manno-heptose + Diphosphate  (cytoplasm)
   MetaNetX MNXR74523

24. ADP-D-glycero-D-manno-heptose epimerase (AGMHE), EC 5.1.3.20
   ADP-D-glycero-D-manno-heptose -> ADP-L-glycero-D-manno-heptose  (cytoplasm)
   Genes: Klebsiella_oxytoca_ICU1_2b__.RAST.CDS.5293
   MetaNetX MNXR74422

25. dTDP-4-dehydrorhamnose reductase, reversible (TDPDRRr), EC 1.1.1.133
   dTDP-4-dehydro-6-deoxy-L-mannose(2-) + H+ + NADPH <-> dTDP-L-rhamnose + NADP+  (cytoplasm)
   Genes: Klebsiella_oxytoca_ICU1_2b__.RAST.CDS.3025
   MetaNetX MNXR69950

26. UDP-3-O-acetylglucosamine deacetylase (UHGADA), EC 3.5.1.108
   H2O + UDP-3-O-(3-hydroxytetradecanoyl)-N-acetylglucosamine -> Acetate + UDP-3-O-(3-hydroxytetradecanoyl)-D-glucosamine  (cytoplasm)
   Genes: Klebsiella_oxytoca_ICU1_2b__.RAST.CDS.3647
   MetaNetX MNXR56025

27. UDP-3-O-(3-hydroxymyristoyl)glucosamine acyltransferase (U23GAAT), EC 2.3.1.191
   (R)-3-Hydroxytetradecanoyl-[acyl-carrier protein] + UDP-3-O-(3-hydroxytetradecanoyl)-D-glucosamine -> acyl carrier protein + H+ + UDP-2,3-bis(3-hydroxytetradecanoyl)glucosamine  (cytoplasm)
   Genes: Klebsiella_oxytoca_ICU1_2b__.RAST.CDS.3745
   MetaNetX MNXR38093

28. Lipid A disaccaride synthase (LPADSS), EC 2.4.1.182
   2,3-Bis(3-hydroxytetradecanoyl)-beta-D-glucosaminyl 1-phosphate + UDP-2,3-bis(3-hydroxytetradecanoyl)glucosamine -> H+ + Lipid A Disaccharide + UDP  (cytoplasm)
   Genes: Klebsiella_oxytoca_ICU1_2b__.RAST.CDS.3748
   MetaNetX MNXR55674

29. Tetraacyldisaccharide 4kinase (TDSK), EC 2.7.1.130
   ATP + Lipid A Disaccharide -> ADP + H+ + 2,3,23-Tetrakis(beta-hydroxymyristoyl)-D-glucosaminyl-1,6-beta-D-glucosamine 1,4-bisphosphate  (cytoplasm)
   Genes: Klebsiella_oxytoca_ICU1_2b__.RAST.CDS.1819
   MetaNetX MNXR5010

30. UDP-sugar hydrolase (USHD), EC 3.6.1.45
   H2O + UDP-2,3-bis(3-hydroxytetradecanoyl)glucosamine -> 2 H+ + 2,3-Bis(3-hydroxytetradecanoyl)-beta-D-glucosaminyl 1-phosphate + UMP  (cytoplasm)
   Genes: Klebsiella_oxytoca_ICU1_2b__.RAST.CDS.1183
   MetaNetX MNXR5314